Pathway: Fatty acid biosynthesis - Hafnia paralvei
KEGG pathway hpar00061
Organism: Hafnia paralvei (Prokaryotes > Bacteria > Enterobacteria > Hafnia)
Genes are placed on KEGG's reference pathway by orthology. The organism may not use every step.
Only part of this genome's gene assignments is listed here.
Class: Metabolism > Lipid metabolism

[Fatty acid biosynthesis, elongation (module M00083, complete in this genome)]
Step 1: Acetyl-[acyl-carrier protein] + Malonyl-[acyl-carrier protein] => Acetoacetyl-[acp]. Acetyl-[acyl-carrier protein] + Malonyl-[acyl-carrier protein] <=> Acetoacetyl-[acp] + CO2 + Acyl-carrier protein (R04355, EC 2.3.1.179, 2.3.1.41). Catalysed by 3-oxoacyl-[acyl-carrier-protein] synthase I: AL518_11240; 3-oxoacyl-[acyl-carrier-protein] synthase II: AL518_13150.
Step 2: Acetoacetyl-[acp] <=> (3R)-3-Hydroxybutanoyl-[acyl-carrier protein]. (3R)-3-Hydroxybutanoyl-[acyl-carrier protein] + NADP+ <=> Acetoacetyl-[acp] + NADPH + H+ (R04533, EC 1.1.1.100). Catalysed by 3-oxoacyl-[acyl-carrier protein] reductase: AL518_13140, AL518_14800.
Step 3: (3R)-3-Hydroxybutanoyl-[acyl-carrier protein] <=> But-2-enoyl-[acyl-carrier protein]. (3R)-3-Hydroxybutanoyl-[acyl-carrier protein] <=> But-2-enoyl-[acyl-carrier protein] + H2O (R04428, EC 4.2.1.59). Catalysed by 3-hydroxyacyl-[acyl-carrier protein] dehydratase / trans-2-decenoyl-[acyl-carrier protein] isomerase: AL518_17190; 3-hydroxyacyl-[acyl-carrier-protein] dehydratase: fabZ (AL518_09005).
Step 4: But-2-enoyl-[acyl-carrier protein] <=> Butyryl-[acp]. Butyryl-[acp] + NAD+ <=> But-2-enoyl-[acyl-carrier protein] + NADH + H+ (R04429, EC 1.3.1.9). Catalysed by enoyl-[acyl-carrier protein] reductase I: fabI (AL518_13695). Alternatively: Butyryl-[acp] + NADP+ <=> But-2-enoyl-[acyl-carrier protein] + NADPH + H+ (R04430, EC 1.3.1.10). Catalysed by enoyl-[acyl-carrier protein] reductase I: fabI.
Step 5: Butyryl-[acp] + Malonyl-[acyl-carrier protein] => 3-Oxohexanoyl-[acp]. Butyryl-[acp] + Malonyl-[acyl-carrier protein] <=> 3-Oxohexanoyl-[acp] + CO2 + Acyl-carrier protein (R04952, EC 2.3.1.179, 2.3.1.41). Catalysed by 3-oxoacyl-[acyl-carrier-protein] synthase I: AL518_11240; 3-oxoacyl-[acyl-carrier-protein] synthase II: AL518_13150.
Step 6: 3-Oxohexanoyl-[acp] <=> (3R)-3-Hydroxyhexanoyl-[acyl-carrier protein]. (3R)-3-Hydroxyhexanoyl-[acyl-carrier protein] + NADP+ <=> 3-Oxohexanoyl-[acp] + NADPH + H+ (R04953, EC 1.1.1.100). Catalysed by 3-oxoacyl-[acyl-carrier protein] reductase: AL518_13140, AL518_14800.
Step 7: (3R)-3-Hydroxyhexanoyl-[acyl-carrier protein] <=> trans-Hex-2-enoyl-[acp]. (3R)-3-Hydroxyhexanoyl-[acyl-carrier protein] <=> trans-Hex-2-enoyl-[acp] + H2O (R04954, EC 4.2.1.59). Catalysed by 3-hydroxyacyl-[acyl-carrier protein] dehydratase / trans-2-decenoyl-[acyl-carrier protein] isomerase: AL518_17190; 3-hydroxyacyl-[acyl-carrier-protein] dehydratase: fabZ.
Step 8: trans-Hex-2-enoyl-[acp] <=> Hexanoyl-[acp]. Hexanoyl-[acp] + NAD+ <=> trans-Hex-2-enoyl-[acp] + NADH + H+ (R04955, EC 1.3.1.9). Catalysed by enoyl-[acyl-carrier protein] reductase I: fabI. Alternatively: Hexanoyl-[acp] + NADP+ <=> trans-Hex-2-enoyl-[acp] + NADPH + H+ (R04956, EC 1.3.1.10). Catalysed by enoyl-[acyl-carrier protein] reductase I: fabI.
Step 9: Hexanoyl-[acp] + Malonyl-[acyl-carrier protein] => 3-Oxooctanoyl-[acp]. Hexanoyl-[acp] + Malonyl-[acyl-carrier protein] <=> 3-Oxooctanoyl-[acp] + CO2 + Acyl-carrier protein (R04957, EC 2.3.1.179, 2.3.1.41). Catalysed by 3-oxoacyl-[acyl-carrier-protein] synthase I: AL518_11240; 3-oxoacyl-[acyl-carrier-protein] synthase II: AL518_13150.
Step 10: 3-Oxooctanoyl-[acp] <=> (3R)-3-Hydroxyoctanoyl-[acyl-carrier protein]. (3R)-3-Hydroxyoctanoyl-[acyl-carrier protein] + NADP+ <=> 3-Oxooctanoyl-[acp] + NADPH + H+ (R04536, EC 1.1.1.100). Catalysed by 3-oxoacyl-[acyl-carrier protein] reductase: AL518_13140, AL518_14800.
Step 11: (3R)-3-Hydroxyoctanoyl-[acyl-carrier protein] <=> trans-Oct-2-enoyl-[acp]. (3R)-3-Hydroxyoctanoyl-[acyl-carrier protein] <=> trans-Oct-2-enoyl-[acp] + H2O (R04537, EC 4.2.1.59). Catalysed by 3-hydroxyacyl-[acyl-carrier protein] dehydratase / trans-2-decenoyl-[acyl-carrier protein] isomerase: AL518_17190; 3-hydroxyacyl-[acyl-carrier-protein] dehydratase: fabZ.
Step 12: trans-Oct-2-enoyl-[acp] <=> Octanoyl-[acp]. Octanoyl-[acp] + NAD+ <=> trans-Oct-2-enoyl-[acp] + NADH + H+ (R04958, EC 1.3.1.9). Catalysed by enoyl-[acyl-carrier protein] reductase I: fabI. Alternatively: Octanoyl-[acp] + NADP+ <=> trans-Oct-2-enoyl-[acp] + NADPH + H+ (R04959, EC 1.3.1.10). Catalysed by enoyl-[acyl-carrier protein] reductase I: fabI.
Step 13: Octanoyl-[acp] + Malonyl-[acyl-carrier protein] => 3-Oxodecanoyl-[acp]. Octanoyl-[acp] + Malonyl-[acyl-carrier protein] <=> 3-Oxodecanoyl-[acp] + CO2 + Acyl-carrier protein (R04960, EC 2.3.1.179, 2.3.1.41). Catalysed by 3-oxoacyl-[acyl-carrier-protein] synthase I: AL518_11240; 3-oxoacyl-[acyl-carrier-protein] synthase II: AL518_13150.
Step 14: 3-Oxodecanoyl-[acp] <=> (3R)-3-Hydroxydecanoyl-[acyl-carrier protein]. (3R)-3-Hydroxydecanoyl-[acyl-carrier protein] + NADP+ <=> 3-Oxodecanoyl-[acp] + NADPH (R04534, EC 1.1.1.100). Catalysed by 3-oxoacyl-[acyl-carrier protein] reductase: AL518_13140, AL518_14800.
Step 15: (3R)-3-Hydroxydecanoyl-[acyl-carrier protein] <=> trans-Dec-2-enoyl-[acp]. (3R)-3-Hydroxydecanoyl-[acyl-carrier protein] <=> trans-Dec-2-enoyl-[acp] + H2O (R04535, EC 4.2.1.59). Catalysed by 3-hydroxyacyl-[acyl-carrier protein] dehydratase / trans-2-decenoyl-[acyl-carrier protein] isomerase: AL518_17190; 3-hydroxyacyl-[acyl-carrier-protein] dehydratase: fabZ.
Step 16: trans-Dec-2-enoyl-[acp] <=> Decanoyl-[acp]. Decanoyl-[acp] + NAD+ <=> trans-Dec-2-enoyl-[acp] + NADH + H+ (R04961, EC 1.3.1.9). Catalysed by enoyl-[acyl-carrier protein] reductase I: fabI. Alternatively: Decanoyl-[acp] + NADP+ <=> trans-Dec-2-enoyl-[acp] + NADPH + H+ (R04962, EC 1.3.1.10). Catalysed by enoyl-[acyl-carrier protein] reductase I: fabI.
Step 17: Decanoyl-[acp] + Malonyl-[acyl-carrier protein] => 3-Oxododecanoyl-[acp]. Decanoyl-[acp] + Malonyl-[acyl-carrier protein] <=> 3-Oxododecanoyl-[acp] + CO2 + Acyl-carrier protein (R04963, EC 2.3.1.179, 2.3.1.41). Catalysed by 3-oxoacyl-[acyl-carrier-protein] synthase I: AL518_11240; 3-oxoacyl-[acyl-carrier-protein] synthase II: AL518_13150.
Step 18: 3-Oxododecanoyl-[acp] <=> (3R)-3-Hydroxydodecanoyl-[acyl-carrier protein]. (3R)-3-Hydroxydodecanoyl-[acyl-carrier protein] + NADP+ <=> 3-Oxododecanoyl-[acp] + NADPH + H+ (R04964, EC 1.1.1.100). Catalysed by 3-oxoacyl-[acyl-carrier protein] reductase: AL518_13140, AL518_14800.
Step 19: (3R)-3-Hydroxydodecanoyl-[acyl-carrier protein] <=> trans-Dodec-2-enoyl-[acp]. (3R)-3-Hydroxydodecanoyl-[acyl-carrier protein] <=> trans-Dodec-2-enoyl-[acp] + H2O (R04965, EC 4.2.1.59). Catalysed by 3-hydroxyacyl-[acyl-carrier protein] dehydratase / trans-2-decenoyl-[acyl-carrier protein] isomerase: AL518_17190; 3-hydroxyacyl-[acyl-carrier-protein] dehydratase: fabZ.
Step 20: trans-Dodec-2-enoyl-[acp] <=> Dodecanoyl-[acyl-carrier protein]. Dodecanoyl-[acyl-carrier protein] + NAD+ <=> trans-Dodec-2-enoyl-[acp] + NADH + H+ (R04724, EC 1.3.1.9). Catalysed by enoyl-[acyl-carrier protein] reductase I: fabI. Alternatively: Dodecanoyl-[acyl-carrier protein] + NADP+ <=> trans-Dodec-2-enoyl-[acp] + NADPH + H+ (R04725, EC 1.3.1.10). Catalysed by enoyl-[acyl-carrier protein] reductase I: fabI.
Step 21: Dodecanoyl-[acyl-carrier protein] + Malonyl-[acyl-carrier protein] => 3-Oxotetradecanoyl-[acp]. Dodecanoyl-[acyl-carrier protein] + Malonyl-[acyl-carrier protein] <=> 3-Oxotetradecanoyl-[acp] + CO2 + Acyl-carrier protein (R04726, EC 2.3.1.179, 2.3.1.41). Catalysed by 3-oxoacyl-[acyl-carrier-protein] synthase I: AL518_11240; 3-oxoacyl-[acyl-carrier-protein] synthase II: AL518_13150.
Step 22: 3-Oxotetradecanoyl-[acp] <=> (3R)-3-Hydroxytetradecanoyl-[acyl-carrier protein]. (3R)-3-Hydroxytetradecanoyl-[acyl-carrier protein] + NADP+ <=> 3-Oxotetradecanoyl-[acp] + NADPH + H+ (R04566, EC 1.1.1.100). Catalysed by 3-oxoacyl-[acyl-carrier protein] reductase: AL518_13140, AL518_14800.
Step 23: (3R)-3-Hydroxytetradecanoyl-[acyl-carrier protein] <=> trans-Tetradec-2-enoyl-[acp]. (3R)-3-Hydroxytetradecanoyl-[acyl-carrier protein] <=> trans-Tetradec-2-enoyl-[acp] + H2O (R04568, EC 4.2.1.59). Catalysed by 3-hydroxyacyl-[acyl-carrier protein] dehydratase / trans-2-decenoyl-[acyl-carrier protein] isomerase: AL518_17190; 3-hydroxyacyl-[acyl-carrier-protein] dehydratase: fabZ.
Step 24: trans-Tetradec-2-enoyl-[acp] <=> Tetradecanoyl-[acp]. Tetradecanoyl-[acp] + NAD+ <=> trans-Tetradec-2-enoyl-[acp] + NADH + H+ (R04966, EC 1.3.1.9). Catalysed by enoyl-[acyl-carrier protein] reductase I: fabI. Alternatively: Tetradecanoyl-[acp] + NADP+ <=> trans-Tetradec-2-enoyl-[acp] + NADPH + H+ (R04967, EC 1.3.1.10). Catalysed by enoyl-[acyl-carrier protein] reductase I: fabI.
Step 25: Tetradecanoyl-[acp] + Malonyl-[acyl-carrier protein] => 3-Oxohexadecanoyl-[acp]. Tetradecanoyl-[acp] + Malonyl-[acyl-carrier protein] <=> 3-Oxohexadecanoyl-[acp] + CO2 + Acyl-carrier protein (R04968, EC 2.3.1.179, 2.3.1.41). Catalysed by 3-oxoacyl-[acyl-carrier-protein] synthase I: AL518_11240; 3-oxoacyl-[acyl-carrier-protein] synthase II: AL518_13150.
Step 26: 3-Oxohexadecanoyl-[acp] <=> (3R)-3-Hydroxypalmitoyl-[acyl-carrier protein]. (3R)-3-Hydroxypalmitoyl-[acyl-carrier protein] + NADP+ <=> 3-Oxohexadecanoyl-[acp] + NADPH + H+ (R04543, EC 1.1.1.100). Catalysed by 3-oxoacyl-[acyl-carrier protein] reductase: AL518_13140, AL518_14800.
Step 27: (3R)-3-Hydroxypalmitoyl-[acyl-carrier protein] <=> trans-Hexadec-2-enoyl-[acp]. (3R)-3-Hydroxypalmitoyl-[acyl-carrier protein] <=> trans-Hexadec-2-enoyl-[acp] + H2O (R04544, EC 4.2.1.59). Catalysed by 3-hydroxyacyl-[acyl-carrier protein] dehydratase / trans-2-decenoyl-[acyl-carrier protein] isomerase: AL518_17190; 3-hydroxyacyl-[acyl-carrier-protein] dehydratase: fabZ.
Step 28: trans-Hexadec-2-enoyl-[acp] <=> Hexadecanoyl-[acp]. Hexadecanoyl-[acp] + NAD+ <=> trans-Hexadec-2-enoyl-[acp] + NADH + H+ (R04969, EC 1.3.1.9). Catalysed by enoyl-[acyl-carrier protein] reductase I: fabI. Alternatively: Hexadecanoyl-[acp] + NADP+ <=> trans-Hexadec-2-enoyl-[acp] + NADPH + H+ (R04970, EC 1.3.1.10). Catalysed by enoyl-[acyl-carrier protein] reductase I: fabI.

[Fatty acid biosynthesis, initiation (module M00082, complete in this genome)]
Step 1: Acetyl-CoA <=> Malonyl-CoA. ATP + Acetyl-CoA + HCO3- <=> ADP + Orthophosphate + Malonyl-CoA (R00742, EC 6.4.1.2). Catalysed by acetyl-CoA carboxylase, biotin carboxylase subunit: accC (AL518_06785); acetyl-CoA carboxylase carboxyl transferase subunit alpha: AL518_09030; acetyl-CoA carboxylase carboxyl transferase subunit beta: AL518_11320; acetyl-CoA carboxylase biotin carboxyl carrier protein: AL518_06790.
Step 2: Malonyl-CoA => Malonyl-[acyl-carrier protein]. Malonyl-CoA + Acyl-carrier protein <=> CoA + Malonyl-[acyl-carrier protein] (R01626, EC 2.3.1.39). Catalysed by [acyl-carrier-protein] S-malonyltransferase: fabD (AL518_13135).
Step 3: From the substrate of step 1: Acetyl-CoA => Acetyl-[acyl-carrier protein]. Reaction R01624.
Step 4: Acetyl-[acyl-carrier protein] + Malonyl-[acyl-carrier protein] => Acetoacetyl-[acp]. Reaction R04355 (AL518_11240, AL518_13150), as in step 1 of module M00083.
Alternative to steps 3-4: Acetyl-CoA + Malonyl-[acyl-carrier protein] => Acetoacetyl-[acp]. Acetyl-CoA + Malonyl-[acyl-carrier protein] <=> Acetoacetyl-[acp] + CoA + CO2 (R10707, EC 2.3.1.180). Catalysed by 3-oxoacyl-[acyl-carrier-protein] synthase III: AL518_13130.

[Further reactions]
Hexadecanoic acid => Palmitoyl-CoA. ATP + Hexadecanoic acid + CoA <=> AMP + Palmitoyl-CoA + Diphosphate (R01280, EC 6.2.1.3). Catalysed by long-chain-fatty-acid---CoA ligase: AL518_08415, AL518_15875.
Acyl-[acyl-carrier protein] + Malonyl-[acyl-carrier protein] => 3-Oxoacyl-[acyl-carrier protein]. Acyl-[acyl-carrier protein] + Malonyl-[acyl-carrier protein] <=> 3-Oxoacyl-[acyl-carrier protein] + CO2 + Acyl-carrier protein (R02768, EC 2.3.1.179, 2.3.1.41). Catalysed by 3-oxoacyl-[acyl-carrier-protein] synthase I: AL518_11240; 3-oxoacyl-[acyl-carrier-protein] synthase II: AL518_13150.
3-Oxoacyl-[acyl-carrier protein] <=> (3R)-3-Hydroxyacyl-[acyl-carrier protein]. (3R)-3-Hydroxyacyl-[acyl-carrier protein] + NADP+ <=> 3-Oxoacyl-[acyl-carrier protein] + NADPH + H+ (R02767, EC 1.1.1.100). Catalysed by 3-oxoacyl-[acyl-carrier protein] reductase: AL518_13140, AL518_14800.
(3R)-3-Hydroxyacyl-[acyl-carrier protein] <=> trans-2,3-Dehydroacyl-[acyl-carrier protein]. (3R)-3-Hydroxyacyl-[acyl-carrier protein] <=> trans-2,3-Dehydroacyl-[acyl-carrier protein] + H2O (R10208, EC 4.2.1.59). Catalysed by 3-hydroxyacyl-[acyl-carrier protein] dehydratase / trans-2-decenoyl-[acyl-carrier protein] isomerase: AL518_17190; 3-hydroxyacyl-[acyl-carrier-protein] dehydratase: fabZ.
trans-2,3-Dehydroacyl-[acyl-carrier protein] <=> Acyl-[acyl-carrier protein]. Acyl-[acyl-carrier protein] + NAD+ <=> trans-2,3-Dehydroacyl-[acyl-carrier protein] + NADH + H+ (R01403, EC 1.3.1.9). Catalysed by enoyl-[acyl-carrier protein] reductase I: fabI.
trans-2,3-Dehydroacyl-[acyl-carrier protein] <=> Acyl-[acyl-carrier protein]. Acyl-[acyl-carrier protein] + NADP+ <=> trans-2,3-Dehydroacyl-[acyl-carrier protein] + NADPH + H+ (R01404, EC 1.3.1.10). Catalysed by enoyl-[acyl-carrier protein] reductase I: fabI.
Hexadecanoyl-[acp] + Malonyl-[acyl-carrier protein] => 3-Oxostearoyl-[acp]. Hexadecanoyl-[acp] + Malonyl-[acyl-carrier protein] <=> 3-Oxostearoyl-[acp] + Acyl-carrier protein + CO2 (R07762, EC 2.3.1.179, 2.3.1.41). Catalysed by 3-oxoacyl-[acyl-carrier-protein] synthase I: AL518_11240; 3-oxoacyl-[acyl-carrier-protein] synthase II: AL518_13150.
3-Oxostearoyl-[acp] <=> (3R)-3-Hydroxyoctadecanoyl-[acyl-carrier protein]. 3-Oxostearoyl-[acp] + NADPH + H+ <=> (3R)-3-Hydroxyoctadecanoyl-[acyl-carrier protein] + NADP+ (R07763, EC 1.1.1.100). Catalysed by 3-oxoacyl-[acyl-carrier protein] reductase: AL518_13140, AL518_14800.
(3R)-3-Hydroxyoctadecanoyl-[acyl-carrier protein] <=> (2E)-Octadecenoyl-[acp]. (3R)-3-Hydroxyoctadecanoyl-[acyl-carrier protein] <=> (2E)-Octadecenoyl-[acp] + H2O (R07764, EC 2.3.1.-, 4.2.1.-). Catalysed by 3-hydroxyacyl-[acyl-carrier-protein] dehydratase: fabZ.
(2E)-Octadecenoyl-[acp] <=> Octadecanoyl-[acyl-carrier protein]. (2E)-Octadecenoyl-[acp] + NADH + H+ <=> Octadecanoyl-[acyl-carrier protein] + NAD+ (R07765, EC 1.3.1.9). Catalysed by enoyl-[acyl-carrier protein] reductase I: fabI.
trans-Dec-2-enoyl-[acp] <=> cis-Dec-3-enoyl-[acp] (R07639, EC 5.3.3.14). Catalysed by 3-hydroxyacyl-[acyl-carrier protein] dehydratase / trans-2-decenoyl-[acyl-carrier protein] isomerase: AL518_17190.
Long-chain fatty acid => Long-chain acyl-CoA. ATP + Long-chain fatty acid + CoA <=> AMP + Diphosphate + Long-chain acyl-CoA (R00390, EC 6.2.1.3). Catalysed by long-chain-fatty-acid---CoA ligase: AL518_08415, AL518_15875.

[Modules complete in this genome]
beta-Oxidation, acyl-CoA synthesis (M00086)
Fatty acid biosynthesis, initiation (M00082)
Fatty acid biosynthesis, elongation (M00083)
